MapMan bin: Protein biosynthesis > organelle machinery > translation elongation > elongation factor (EF-G)
Species: Magnolia biondii
Database: MapMan bin assignment (PLAZA 5.0)
Identifier: 17.7.4.3
Parent bin: Protein biosynthesis > organelle machinery > translation elongation

Genes assigned to this bin (2):
- MBI07_g35164_MAGBIO
- MBI12_g24115_MAGBIO
